Hypericibacter-adhaerens (paromita98/RECONSTRUCTION-OF-GENOME-SCALE-METABOLIC-MODEL): L-methionine biosynthesis II (plants)
Organism: Hypericibacter adhaerens
19 reactions and 13 genes.

reaction | equation | compartment | EC | gene rule | PMID
ATP:L-homoserine O-phosphotransferase | ATP + L-Homoserine -> H+ + ADP + O-Phospho-L-homoserine | cytosol | 2.7.1.39 | NZ_CP042582_1_881494_880535 | -
O-phosphorylhomoserine:selenocysteine Se-(3-amino-3-carboxypropyl)transferase | O-Phospho-L-homoserine + Selenocysteine -> Phosphate + Selenocystathionine | cytosol | 2.5.1.48 | NZ_CP042582_1_2001709_2000567 or NZ_CP042582_1_2345528_2344353 or NZ_CP042582_1_3414668_3413556 | -
Selenocystathionine L-homocysteine-lyase (deaminating) | H2O + Selenocystathionine -> Pyruvate + NH3 + Selenohomocysteine | cytosol | 4.4.1.13, 4.4.1.6, 4.4.1.8 | NZ_CP042582_1_2762627_2763820 | -
L-Cystine L-Cysteine-lyase (deaminating) | H2O + L-Cystine <-> Pyruvate + NH3 + Thiocysteine | cytosol | 4.4.1.1, 4.2.1.15 | NZ_CP042582_1_2001682_2000567 or NZ_CP042582_1_2053020_2051755 or NZ_CP042582_1_2345507_2344350 or NZ_CP042582_1_3045948_3047219 or NZ_CP042582_1_3414638_3413553 or NZ_CP042582_1_4412804_4411545 or NZ_CP042582_1_4787414_4786149 or NZ_CP042582_1_4916382_4915231 | -
5-methyltetrahydropteroyltri-L-glutamate:L-selenohomocysteine Se-methyltransferase | 5-Methyltetrahydropteroyltri-L-glutamate + Selenohomocysteine <-> Tetrahydropteroyltri-L-glutamate + Selenomethionine | cytosol | 2.1.1.14 | - | -
O-Acetylhomoserine succinate-lyase (adding cysteine) | Selenocysteine + O-Acetylhomoserine <-> H+ + Acetate + Selenocystathionine | cytosol | 2.5.1.48 | NZ_CP042582_1_2001709_2000567 or NZ_CP042582_1_2345528_2344353 or NZ_CP042582_1_3414668_3413556 | -
O-Acetyl-L-homoserine succinate-lyase (adding cysteine) | O-Acetyl-L-homoserine + L-Cysteine <-> H+ + Acetate + Cystathionine | cytosol | 2.5.1.48 | NZ_CP042582_1_2001709_2000567 or NZ_CP042582_1_2345528_2344353 or NZ_CP042582_1_3414668_3413556 | -
Cystathionine L-homocysteine-lyase (deaminating) | H2O + Cystathionine -> Pyruvate + NH3 + Homocysteine | cytosol | 4.4.1.13, 4.4.1.6, 4.4.1.8 | NZ_CP042582_1_2762627_2763820 | -
5-Methyltetrahydropteroyltri-L-glutamate:L-homocysteine S-methyltransferase | Homocysteine + 5-Methyltetrahydropteroyltri-L-glutamate -> L-Methionine + Tetrahydropteroyltri-L-glutamate | cytosol | 2.1.1.14 | - | -
O4-succinyl-L-homoserine:hydrogen sulfide S-(3-amino-3-carboxypropyl)transferase | H2S + O-Succinyl-L-homoserine <-> Succinate + Homocysteine | cytosol | 2.5.1.48 | NZ_CP042582_1_2001709_2000567 or NZ_CP042582_1_2345528_2344353 or NZ_CP042582_1_3414668_3413556 | -
O-Succinyl-L-homoserine succinate-lyase (adding cysteine) | H+ + Succinate + Cystathionine <-> L-Cysteine + O-Succinyl-L-homoserine | cytosol | 2.5.1.48 | NZ_CP042582_1_2001709_2000567 or NZ_CP042582_1_2345528_2344353 or NZ_CP042582_1_3414668_3413556 | -
L-Cysteine hydrogen-sulfide-lyase (deaminating; pyruvate-forming) | H2O + L-Cysteine -> H+ + Pyruvate + NH3 + H2S | cytosol | 4.4.1.1, 4.2.1.15 | NZ_CP042582_1_2001682_2000567 or NZ_CP042582_1_2053020_2051755 or NZ_CP042582_1_2345507_2344350 or NZ_CP042582_1_3045948_3047219 or NZ_CP042582_1_3414638_3413553 or NZ_CP042582_1_4412804_4411545 or NZ_CP042582_1_4787414_4786149 or NZ_CP042582_1_4916382_4915231 | -
O-Succinyl-L-homoserine succinate-lyase (adding cysteine) | L-Cysteine + O-Succinyl-L-homoserine <-> H+ + Succinate + (2R)-2-azaniumyl-4-{[(2R)-2-azaniumyl-2-carboxylatoethyl]sulfanyl}butanoate | cytosol | 2.5.1.48 | NZ_CP042582_1_2001709_2000567 or NZ_CP042582_1_2345528_2344353 or NZ_CP042582_1_3414668_3413556 | -
O4-succinyl-L-homoserine:L-selenocysteine Se-(3-amino-3-carboxypropyl)transferase | Selenocysteine + O-Succinylhomoserine <-> H+ + Succinate + Selenocystathionine | cytosol | 2.5.1.48 | NZ_CP042582_1_2001709_2000567 or NZ_CP042582_1_2345528_2344353 or NZ_CP042582_1_3414668_3413556 | -
O-phosphorylhomoserine:selenocysteine Se-(3-amino-3-carboxypropyl)transferase | Selenocysteine + O-Phosphorylhomoserine <-> Phosphate + H+ + Selenocystathionine | cytosol | 2.5.1.48 | NZ_CP042582_1_2001709_2000567 or NZ_CP042582_1_2345528_2344353 or NZ_CP042582_1_3414668_3413556 | -
L-cystathionine L-homocysteine-lyase (deaminating; pyruvate-forming) | H2O + (2R)-2-azaniumyl-4-{[(2R)-2-azaniumyl-2-carboxylatoethyl]sulfanyl}butanoate -> Pyruvate + NH3 + Homocysteine | cytosol | 4.4.1.13, 4.4.1.6, 4.4.1.8 | NZ_CP042582_1_2762627_2763820 | -
O-succinylhomoserine lyase (methanethiol) | MTTL + O-Succinyl-L-homoserine -> H+ + L-Methionine + Succinate | cytosol | 2.5.1.48 | NZ_CP042582_1_2001709_2000567 or NZ_CP042582_1_2345528_2344353 or NZ_CP042582_1_3414668_3413556 | -
S-Alkyl-L-cysteine alkylthiol-lyase (deaminating) | H2O + H+ + S-Alkyl-L-cysteine -> Pyruvate + NH3 + Alkyl thiol | cytosol | 4.4.1.13, 4.4.1.6, 4.4.1.8 | NZ_CP042582_1_2762627_2763820 | -
RS-CH2-CH(NH3+)COO- thiol-lyase (deaminating) | H2O + H+ + S-Aryl-L-cysteine -> Pyruvate + NH3 + RSH | cytosol | 4.4.1.13, 4.4.1.6, 4.4.1.8 | NZ_CP042582_1_2762627_2763820 | -